# External stimuli response > salinity > SOS (Salt Overly Sensitive) signalling pathway > SOS3-SOS2 signalling

Organism: Tripterygium wilfordii
Source: MapMan bin assignment (PLAZA 5.0)

External stimuli response > salinity > SOS (Salt Overly Sensitive) signalling pathway > SOS3-SOS2 signalling > calcium-dependent SOS2 activator (SOS3) (1):
TWI39G0199

External stimuli response > salinity > SOS (Salt Overly Sensitive) signalling pathway > SOS3-SOS2 signalling > protein kinase (SOS2) (3):
TWI34G0857, TWI56G1434, TWI63G0839

Identifier: 26.6.1.1
Parent bin: External stimuli response > salinity > SOS (Salt Overly Sensitive) signalling pathway
Child terms with annotated genes: External stimuli response > salinity > SOS (Salt Overly Sensitive) signalling pathway > SOS3-SOS2 signalling > calcium-dependent SOS2 activator (SOS3) (1); External stimuli response > salinity > SOS (Salt Overly Sensitive) signalling pathway > SOS3-SOS2 signalling > protein kinase (SOS2) (3)
